A KEGG organism pathway
Organism: Aliarcobacter thereius (Prokaryotes > Bacteria > Campylobacterota > Aliarcobacter)
Genes are placed on KEGG's reference pathway by orthology. The organism may not use every step.

Reactions
Malonyl-CoA + Acyl-carrier protein => Malonyl-[acyl-carrier protein]. Malonyl-CoA + Acyl-carrier protein <=> CoA + Malonyl-[acyl-carrier protein] (R01626, EC 2.3.1.39). Catalysed by [acyl-carrier-protein] S-malonyltransferase: fabD (ATH_1496).
Apo-[acyl-carrier protein] => Acyl-carrier protein. CoA + Apo-[acyl-carrier protein] <=> Adenosine 3',5'-bisphosphate + Acyl-carrier protein (R01625, EC 2.7.8.7). Catalysed by holo-[acyl-carrier protein] synthase: acpS (ATH_0225).

Other genes on the map
acpP (ATH_0282): acyl carrier protein [K02078]

The pathway described above: Mycolic acid biosynthesis - Aliarcobacter thereius
KEGG pathway athr00074
Class: Metabolism > Lipid metabolism
